Tyrosine, Tryptophan, and Phenylalanine Metabolism in Legionella waltersii ATCC 51914
Subsystem of EMBL GEMs Legionella waltersii ATCC 51914, a genome-scale metabolic model of Legionella waltersii ATCC 51914. It holds 19 reactions and 22 genes.
The model file names no subsystems; reactions are grouped by the subsystem or pathway that their identifiers have in BiGG, VMH, KEGG or MetaCyc, so a group may be only a fragment of its pathway.

1. 3-deoxy-D-arabino-heptulosonate 7-phosphate synthetase, EC 2.5.1.54
   D-Erythrose 4-phosphate + H2O + Phosphoenolpyruvate => 2-Dehydro-3-deoxy-D-arabino-heptonate 7-phosphate + Phosphate  (cytosol)
   Genes: WP_058479391.1 or WP_058479833.1

2. 3-dehydroquinate synthase, EC 4.2.3.4
   2-Dehydro-3-deoxy-D-arabino-heptonate 7-phosphate => 3-Dehydroquinate + Phosphate  (cytosol)
   Genes: WP_058479253.1 or WP_058481606.1

3. 3-dehydroquinate dehydratase, irreversible, EC 4.2.1.10
   3-Dehydroquinate => 3-Dehydroshikimate + H2O  (cytosol)
   Genes: WP_058479402.1 or WP_058481129.1

4. Shikimate dehydrogenase, EC 1.1.1.282
   3-Dehydroshikimate + H+ + NADPH <=> NADP+ + Shikimate  (cytosol)
   Genes: WP_058480671.1

5. Shikimate kinase, EC 2.7.1.71
   ATP + Shikimate => ADP + H+ + Shikimate 5-phosphate  (cytosol)
   Genes: WP_058479252.1 or WP_058481606.1

6. 3-phosphoshikimate 1-carboxyvinyltransferase, EC 2.5.1.19
   Phosphoenolpyruvate + Shikimate 5-phosphate <=> 5-O-(1-Carboxyvinyl)-3-phosphoshikimate + Phosphate  (cytosol)
   Genes: WP_058479580.1

7. Chorismate synthase, EC 4.2.3.5
   5-O-(1-Carboxyvinyl)-3-phosphoshikimate => Chorismate + Phosphate  (cytosol)
   Genes: WP_058479934.1

8. Anthranilate synthase, EC 4.1.3.27
   Chorismate + L-Glutamine => Anthranilate + L-Glutamate + H+ + Pyruvate  (cytosol)
   Genes: WP_058480522.1 or (WP_058479161.1 and WP_058480522.1)

9. Anthranilate phosphoribosyltransferase, EC 2.4.2.18
   Anthranilate + 5-Phospho-alpha-D-ribose 1-diphosphate => Diphosphate + N-(5-Phospho-D-ribosyl)anthranilate  (cytosol)
   Genes: WP_058479160.1 or WP_058480522.1

10. Phosphoribosylanthranilate isomerase (irreversible), EC 5.3.1.24
   N-(5-Phospho-D-ribosyl)anthranilate => 1-(2-Carboxyphenylamino)-1-deoxy-D-ribulose 5-phosphate  (cytosol)
   Genes: WP_058479670.1

11. Indole-3-glycerol-phosphate synthase, EC 4.1.1.48
   1-(2-Carboxyphenylamino)-1-deoxy-D-ribulose 5-phosphate + H+ => C'-(3-Indolyl)-glycerol 3-phosphate + CO2 + H2O  (cytosol)
   Genes: WP_058479159.1

12. Tryptophan synthase (indoleglycerol phosphate), EC 4.2.1.20
   C'-(3-Indolyl)-glycerol 3-phosphate + L-Serine => Glyceraldehyde 3-phosphate + H2O + L-Tryptophan  (cytosol)
   Genes: WP_058479668.1 and WP_058479669.1

13. Tryptophan synthase (indoleglycerol phosphate), EC 4.2.1.20
   C'-(3-Indolyl)-glycerol 3-phosphate => Glyceraldehyde 3-phosphate + Indole  (cytosol)
   Genes: WP_058479668.1

14. Tryptophan synthase (indole), EC 4.2.1.20
   Indole + L-Serine => H2O + L-Tryptophan  (cytosol)
   Genes: WP_058479669.1

15. Phenylalanine transaminase, EC 2.6.1.9
   2-Oxoglutarate + L-Phenylalanine <=> L-Glutamate + Phenylpyruvate  (cytosol)
   Genes: WP_058479019.1 or WP_058479108.1 or WP_058480587.1 or WP_058480894.1

16. Tyrosine transaminase, EC 2.6.1.1, 2.6.1.5, 2.6.1.57
   2-Oxoglutarate + L-Tyrosine <=> 3-(4-Hydroxyphenyl)pyruvate + L-Glutamate  (cytosol)
   Genes: WP_058479019.1 or WP_058479108.1 or WP_058480587.1 or WP_058480894.1

17. Chorismate mutase, EC 5.4.99.5
   Chorismate => Prephenate  (cytosol)
   Genes: WP_058479823.1

18. Prephenate dehydrogenase, EC 1.3.1.12
   NAD+ + Prephenate => 3-(4-Hydroxyphenyl)pyruvate + CO2 + NADH  (cytosol)
   Genes: WP_058479580.1 or WP_058479823.1

19. Prephenate dehydratase, EC 4.2.1.91
   H+ + Prephenate => CO2 + H2O + Phenylpyruvate  (cytosol)

Genes: WP_058479160.1, WP_058480522.1, WP_058479161.1, WP_058479823.1, WP_058479934.1, WP_058479391.1, WP_058479833.1, WP_058479253.1, WP_058481606.1, WP_058479402.1, WP_058481129.1, WP_058479159.1, WP_058479019.1, WP_058479108.1, WP_058480587.1, WP_058480894.1, WP_058479580.1, WP_058479670.1, WP_058480671.1, WP_058479252.1, WP_058479668.1, WP_058479669.1